A KEGG organism pathway
Organism: Thiohalobacter sp. COW1 (Prokaryotes > Bacteria > other Gammaproteobacteria > Thiohalobacter)
The steps and any description are KEGG's general ones. This genome's genes are matched to them by orthology.
Only part of this genome's gene assignments is listed here.

## Reaction sequence 1
Step 1: Phosphatidylethanolamine => Phosphatidyl-N-methylethanolamine. S-Adenosyl-L-methionine + Phosphatidylethanolamine <=> S-Adenosyl-L-homocysteine + Phosphatidyl-N-methylethanolamine (R02056, EC 2.1.1.17). Catalysed by phosphatidylethanolamine/phosphatidyl-N-methylethanolamine N-methyltransferase: pmtA (TspCOW1_10250).
Step 2: Phosphatidyl-N-methylethanolamine => Phosphatidyl-N-dimethylethanolamine. S-Adenosyl-L-methionine + Phosphatidyl-N-methylethanolamine <=> S-Adenosyl-L-homocysteine + Phosphatidyl-N-dimethylethanolamine (R03424, EC 2.1.1.71). Catalysed by phosphatidylethanolamine/phosphatidyl-N-methylethanolamine N-methyltransferase: pmtA.
Step 3: Phosphatidyl-N-dimethylethanolamine => Phosphatidylcholine. S-Adenosyl-L-methionine + Phosphatidyl-N-dimethylethanolamine <=> S-Adenosyl-L-homocysteine + Phosphatidylcholine (R01320, EC 2.1.1.71). Catalysed by phosphatidylethanolamine/phosphatidyl-N-methylethanolamine N-methyltransferase: pmtA.

## Reaction sequence 2
Step 1: Phosphatidate => CDP-diacylglycerol. CTP + Phosphatidate <=> Diphosphate + CDP-diacylglycerol (R01799, EC 2.7.7.41). Catalysed by phosphatidate cytidylyltransferase: cdsA-1 (TspCOW1_05790).
Step 2: CDP-diacylglycerol => Phosphatidylserine. CDP-diacylglycerol + L-Serine <=> CMP + Phosphatidylserine (R01800, EC 2.7.8.8). Catalysed by CDP-diacylglycerol---serine O-phosphatidyltransferase: pssA (TspCOW1_32160).
Step 3: Phosphatidylserine => Phosphatidylethanolamine. Phosphatidylserine <=> Phosphatidylethanolamine + CO2 (R02055, EC 4.1.1.65). Catalysed by phosphatidylserine decarboxylase: psd (TspCOW1_11060).

## Further reactions
* 1,2-Diacyl-sn-glycerol => Phosphatidate. ATP + 1,2-Diacyl-sn-glycerol <=> ADP + Phosphatidate (R02240, EC 2.7.1.107). Catalysed by diacylglycerol kinase (ATP): dgkA (TspCOW1_28880).
* Phosphatidylcholine => 1-Acyl-sn-glycero-3-phosphocholine. Phosphatidylcholine + H2O <=> 1-Acyl-sn-glycero-3-phosphocholine + Fatty acid (R01315, EC 3.1.1.4). Catalysed by phospholipase A1/A2: TspCOW1_26250.
* Phosphatidylcholine => 2-Acyl-sn-glycero-3-phosphocholine. Phosphatidylcholine + H2O <=> 2-Acyl-sn-glycero-3-phosphocholine + Fatty acid (R01316, EC 3.1.1.32). Catalysed by phospholipase A1/A2: TspCOW1_26250.
* sn-Glycerol 3-phosphate <=> Glycerone phosphate. sn-Glycerol 3-phosphate + NAD+ <=> Glycerone phosphate + NADH + H+ (R00842, EC 1.1.1.94). Catalysed by glycerol-3-phosphate dehydrogenase (NAD(P)+): gpsA (TspCOW1_24570).
* 1-Acyl-sn-glycerol 3-phosphate => Phosphatidate. Phosphatidate + CoA <=> 1-Acyl-sn-glycerol 3-phosphate + Acyl-CoA (R02241, EC 2.3.1.51). Catalysed by 1-acyl-sn-glycerol-3-phosphate acyltransferase: TspCOW1_25300.
* sn-Glycerol 3-phosphate <=> Glycerone phosphate. sn-Glycerol 3-phosphate + NADP+ <=> Glycerone phosphate + NADPH + H+ (R00844, EC 1.1.1.94). Catalysed by glycerol-3-phosphate dehydrogenase (NAD(P)+): gpsA.
* sn-Glycerol 3-phosphate => 1-Acyl-sn-glycerol 3-phosphate. Acyl phosphate + sn-Glycerol 3-phosphate <=> 1-Acyl-sn-glycerol 3-phosphate + Orthophosphate (R12241, EC 2.3.1.275). Catalysed by acyl phosphate:glycerol-3-phosphate acyltransferase: plsY (TspCOW1_22980).
* Phosphatidylserine => 2-Acyl-sn-glycero-3-phosphoserine. Phosphatidylserine + H2O <=> 2-Acyl-sn-glycero-3-phosphoserine + Fatty acid (R04034, EC 3.1.1.32). Catalysed by phospholipase A1/A2: TspCOW1_26250.
* Phosphatidylethanolamine => 1-Acyl-sn-glycero-3-phosphoethanolamine. Phosphatidylethanolamine + H2O <=> 1-Acyl-sn-glycero-3-phosphoethanolamine + Fatty acid (R02053, EC 3.1.1.4). Catalysed by phospholipase A1/A2: TspCOW1_26250.
* Phosphatidylethanolamine => 2-Acyl-sn-glycero-3-phosphoethanolamine. Phosphatidylethanolamine + H2O <=> 2-Acyl-sn-glycero-3-phosphoethanolamine + Fatty acid (R02054, EC 3.1.1.32). Catalysed by phospholipase A1/A2: TspCOW1_26250.
* CDP-diacylglycerol => Phosphatidylglycerophosphate. CDP-diacylglycerol + sn-Glycerol 3-phosphate <=> CMP + Phosphatidylglycerophosphate (R01801, EC 2.7.8.5). Catalysed by CDP-diacylglycerol---glycerol-3-phosphate 3-phosphatidyltransferase: pgsA (TspCOW1_07570).
* Phosphatidylglycerophosphate => Phosphatidylglycerol. Phosphatidylglycerophosphate + H2O <=> Phosphatidylglycerol + Orthophosphate (R02029, EC 3.1.3.27). Catalysed by phosphatidylglycerophosphatase A: pgpA (TspCOW1_14730).
* CDP-diacylglycerol + Phosphatidylglycerol => Cardiolipin. Phosphatidylglycerol + CDP-diacylglycerol <=> Cardiolipin + CMP (R02030, EC 2.7.8.41). Catalysed by cardiolipin synthase (CMP-forming): TspCOW1_16160.

This pathway is Glycerophospholipid metabolism - Thiohalobacter sp. COW1.
KEGG pathway thic00564
Class: Metabolism > Lipid metabolism

## Modules complete in this genome
* Phosphatidylcholine (PC) biosynthesis, PE => PC (M00091)
* Phosphatidylethanolamine (PE) biosynthesis, PA => PS => PE (M00093)
